RNA processing > RNA modification > thiolation > CTU1-URM1 pathway > mercaptopyruvate sulfurtransferase (MST/RDH)
Setaria viridis, MapMan bin assignment (PLAZA 5.0)

Identifier: 16.5.5.1.1
Parent bin: RNA processing > RNA modification > thiolation > CTU1-URM1 pathway

Genes assigned to this bin (2):
- LOC117859651 (thiosulfate/3-mercaptopyruvate sulfurtransferase 1, mitochondrial)
- LOC117849432 (thiosulfate/3-mercaptopyruvate sulfurtransferase 2)
